A KEGG organism pathway
Organism: Paraburkholderia aromaticivorans (Prokaryotes > Bacteria > Betaproteobacteria > Paraburkholderia)
Genes are placed on KEGG's reference pathway by orthology. The organism may not use every step.

Reaction sequence 1
(1) Phosphoenolpyruvate + D-Erythrose 4-phosphate => 2-Dehydro-3-deoxy-D-arabino-heptonate 7-phosphate. Phosphoenolpyruvate + D-Erythrose 4-phosphate + H2O <=> 2-Dehydro-3-deoxy-D-arabino-heptonate 7-phosphate + Orthophosphate (R01826, EC 2.5.1.54). Catalysed by 3-deoxy-7-phosphoheptulonate synthase: CJU94_02615, CJU94_24110.
(2) 2-Dehydro-3-deoxy-D-arabino-heptonate 7-phosphate => 3-Dehydroquinate. 2-Dehydro-3-deoxy-D-arabino-heptonate 7-phosphate <=> 3-Dehydroquinate + Orthophosphate (R03083, EC 4.2.3.4). Catalysed by 3-dehydroquinate synthase: CJU94_06950.
(3) 3-Dehydroquinate <=> 3-Dehydroshikimate. 3-Dehydroquinate <=> 3-Dehydroshikimate + H2O (R03084, EC 4.2.1.10). Catalysed by 3-dehydroquinate dehydratase II: CJU94_11905, aroQ (CJU94_07845), aroQ (CJU94_20080), aroQ (CJU94_24630).
(4) 3-Dehydroshikimate <=> Shikimate. Shikimate + NADP+ <=> 3-Dehydroshikimate + NADPH + H+ (R02413, EC 1.1.1.25). Catalysed by shikimate dehydrogenase: CJU94_07875.
(5) Shikimate => Shikimate 3-phosphate. ATP + Shikimate <=> ADP + Shikimate 3-phosphate (R02412, EC 2.7.1.71). Catalysed by shikimate kinase: CJU94_06945.
(6) Shikimate 3-phosphate <=> 5-O-(1-Carboxyvinyl)-3-phosphoshikimate. Phosphoenolpyruvate + Shikimate 3-phosphate <=> Orthophosphate + 5-O-(1-Carboxyvinyl)-3-phosphoshikimate (R03460, EC 2.5.1.19). Catalysed by 3-phosphoshikimate 1-carboxyvinyltransferase: aroA (CJU94_09920).
(7) 5-O-(1-Carboxyvinyl)-3-phosphoshikimate => Chorismate. 5-O-(1-Carboxyvinyl)-3-phosphoshikimate <=> Chorismate + Orthophosphate (R01714, EC 4.2.3.5). Catalysed by chorismate synthase: CJU94_11090.

Reaction sequence 2
(1) Chorismate => Anthranilate. Chorismate + Ammonia <=> Anthranilate + Pyruvate + H2O (R00985, EC 4.1.3.27). Catalysed by anthranilate synthase component I: CJU94_07460; anthranilate synthase component II: CJU94_07455. Alternatively: Chorismate + L-Glutamine <=> Anthranilate + Pyruvate + L-Glutamate (R00986, EC 4.1.3.27). Catalysed by anthranilate synthase component I: CJU94_07460; anthranilate synthase component II: CJU94_07455.
(2) Anthranilate <=> N-(5-Phospho-D-ribosyl)anthranilate. N-(5-Phospho-D-ribosyl)anthranilate + Diphosphate <=> Anthranilate + 5-Phospho-alpha-D-ribose 1-diphosphate (R01073, EC 2.4.2.18). Catalysed by anthranilate phosphoribosyltransferase: trpD (CJU94_07450).
(3) N-(5-Phospho-D-ribosyl)anthranilate <=> 1-(2-Carboxyphenylamino)-1-deoxy-D-ribulose 5-phosphate (R03509, EC 5.3.1.24). Catalysed by phosphoribosylanthranilate isomerase: CJU94_29245.
(4) 1-(2-Carboxyphenylamino)-1-deoxy-D-ribulose 5-phosphate <=> Indoleglycerol phosphate. 1-(2-Carboxyphenylamino)-1-deoxy-D-ribulose 5-phosphate <=> Indoleglycerol phosphate + CO2 + H2O (R03508, EC 4.1.1.48). Catalysed by indole-3-glycerol phosphate synthase: CJU94_07445.
(5) Indoleglycerol phosphate <=> L-Tryptophan. L-Serine + Indoleglycerol phosphate <=> L-Tryptophan + D-Glyceraldehyde 3-phosphate + H2O (R02722, EC 4.2.1.20). Catalysed by tryptophan synthase alpha chain: CJU94_29260; tryptophan synthase beta chain: trpB (CJU94_29250).

Reaction sequence 3
(1) Chorismate <=> Prephenate (R01715, EC 5.4.99.5). Catalysed by chorismate mutase: CJU94_09580; chorismate mutase / prephenate dehydratase: pheA (CJU94_09905).
(2) Prephenate => Phenylpyruvate. Prephenate <=> Phenylpyruvate + H2O + CO2 (R01373, EC 4.2.1.51, 4.2.1.91). Catalysed by cyclohexadienyl dehydratase: CJU94_05735; chorismate mutase / prephenate dehydratase: pheA.
(3) Phenylpyruvate <=> L-Phenylalanine. L-Phenylalanine + 2-Oxoglutarate <=> Phenylpyruvate + L-Glutamate (R00694, EC 2.6.1.57, 2.6.1.9). Catalysed by histidinol-phosphate aminotransferase: CJU94_07130, CJU94_03375, CJU94_09910; aromatic-amino-acid transaminase: CJU94_18240.

Reaction sequence 4
(1) Chorismate <=> Prephenate. Reaction R01715 (CJU94_09580, pheA), as in step 1 of reaction sequence 3.
(2) Prephenate <=> 3-(4-Hydroxyphenyl)pyruvate. Prephenate + NAD+ <=> 3-(4-Hydroxyphenyl)pyruvate + CO2 + NADH + H+ (R01728, EC 1.3.1.12). Catalysed by prephenate dehydrogenase: CJU94_09915.
(3) 3-(4-Hydroxyphenyl)pyruvate <=> L-Tyrosine. L-Tyrosine + 2-Oxoglutarate <=> 3-(4-Hydroxyphenyl)pyruvate + L-Glutamate (R00734, EC 2.6.1.57, 2.6.1.9). Catalysed by histidinol-phosphate aminotransferase: CJU94_07130, CJU94_03375, CJU94_09910; aromatic-amino-acid transaminase: CJU94_18240.

Further reactions
* Prephenate => L-Arogenate. Oxaloacetate + L-Arogenate <=> L-Aspartate + Prephenate (R01731, EC 2.6.1.57). Catalysed by aromatic-amino-acid transaminase: CJU94_18240.
* L-Arogenate => L-Phenylalanine. L-Arogenate <=> L-Phenylalanine + H2O + CO2 (R00691, EC 4.2.1.51, 4.2.1.91). Catalysed by cyclohexadienyl dehydratase: CJU94_05735; chorismate mutase / prephenate dehydratase: pheA.
* 3-Dehydroshikimate => 3,4-Dihydroxybenzoate. 3-Dehydroshikimate <=> 3,4-Dihydroxybenzoate + H2O (R01627, EC 4.2.1.118). Catalysed by 3-dehydroshikimate dehydratase: CJU94_24635.
* Shikimate <=> 3-Dehydroshikimate. Shikimate + NAD+ <=> 3-Dehydroshikimate + NADH + H+ (R06847, EC 1.1.1.24). Catalysed by quinate/shikimate dehydrogenase (NAD+): CJU94_24625.
* Indoleglycerol phosphate <=> Indole. Indoleglycerol phosphate <=> Indole + D-Glyceraldehyde 3-phosphate (R02340, EC 4.2.1.20). Catalysed by tryptophan synthase alpha chain: CJU94_29260; tryptophan synthase beta chain: trpB.
* Indole => L-Tryptophan. L-Serine + Indole <=> L-Tryptophan + H2O (R00674, EC 4.2.1.20). Catalysed by tryptophan synthase alpha chain: CJU94_29260; tryptophan synthase beta chain: trpB.
* L-Phenylalanine => L-Tyrosine. Tetrahydrobiopterin + L-Phenylalanine + Oxygen <=> Dihydrobiopterin + L-Tyrosine + H2O (R01795, EC 1.14.16.1). Catalysed by phenylalanine-4-hydroxylase: CJU94_05585.
* Quinate <=> 3-Dehydroquinate. Quinate + NAD+ <=> 3-Dehydroquinate + NADH + H+ (R01872, EC 1.1.1.24). Catalysed by quinate/shikimate dehydrogenase (NAD+): CJU94_24625.

This pathway is Phenylalanine, tyrosine and tryptophan biosynthesis - Paraburkholderia aromaticivorans.
KEGG pathway parb00400
Class: Metabolism > Amino acid metabolism

Modules complete in this genome
* Shikimate pathway, phosphoenolpyruvate + erythrose-4P => chorismate (M00022)
* Tryptophan biosynthesis, chorismate => tryptophan (M00023)
* Phenylalanine biosynthesis, chorismate => phenylpyruvate => phenylalanine (M00024)
* Tyrosine biosynthesis, chorismate => HPP => tyrosine (M00025)
